A KEGG organism pathway
Organism: Rodentibacter pneumotropicus (Prokaryotes > Bacteria > other Gammaproteobacteria > Rodentibacter)
Projected from a reference pathway through KEGG orthologs, so not all of it need apply to this organism.

Reaction sequence 1
1. Chorismate => Anthranilate. Chorismate + Ammonia <=> Anthranilate + Pyruvate + H2O (R00985, EC 4.1.3.27). Catalysed by anthranilate synthase component I: trpE_2 (NCTC8284_02088); anthranilate synthase component II: trpG_2_1 (NCTC8284_01550). Alternatively: Chorismate + L-Glutamine <=> Anthranilate + Pyruvate + L-Glutamate (R00986, EC 4.1.3.27). Catalysed by anthranilate synthase component I: trpE_2; anthranilate synthase component II: trpG_2_1.
2. Anthranilate <=> N-(5-Phospho-D-ribosyl)anthranilate. N-(5-Phospho-D-ribosyl)anthranilate + Diphosphate <=> Anthranilate + 5-Phospho-alpha-D-ribose 1-diphosphate (R01073, EC 2.4.2.18). Catalysed by anthranilate phosphoribosyltransferase: trpD (NCTC8284_02082).
3. N-(5-Phospho-D-ribosyl)anthranilate <=> 1-(2-Carboxyphenylamino)-1-deoxy-D-ribulose 5-phosphate (R03509, EC 5.3.1.24). Catalysed by indole-3-glycerol phosphate synthase / phosphoribosylanthranilate isomerase: trpC (NCTC8284_02081).
4. 1-(2-Carboxyphenylamino)-1-deoxy-D-ribulose 5-phosphate <=> Indoleglycerol phosphate. 1-(2-Carboxyphenylamino)-1-deoxy-D-ribulose 5-phosphate <=> Indoleglycerol phosphate + CO2 + H2O (R03508, EC 4.1.1.48). Catalysed by indole-3-glycerol phosphate synthase / phosphoribosylanthranilate isomerase: trpC.
5. Indoleglycerol phosphate <=> L-Tryptophan. L-Serine + Indoleglycerol phosphate <=> L-Tryptophan + D-Glyceraldehyde 3-phosphate + H2O (R02722, EC 4.2.1.20). Catalysed by tryptophan synthase alpha chain: trpA_2 (NCTC8284_02077); tryptophan synthase beta chain: trpB_1 (NCTC8284_02078), trpB_2 (NCTC8284_02079).

Reaction sequence 2 (genes listed for only part of it)
1. Phosphoenolpyruvate + D-Erythrose 4-phosphate => 2-Dehydro-3-deoxy-D-arabino-heptonate 7-phosphate. Phosphoenolpyruvate + D-Erythrose 4-phosphate + H2O <=> 2-Dehydro-3-deoxy-D-arabino-heptonate 7-phosphate + Orthophosphate (R01826, EC 2.5.1.54). Catalysed by 3-deoxy-7-phosphoheptulonate synthase: aroG (NCTC8284_01966).
2. 2-Dehydro-3-deoxy-D-arabino-heptonate 7-phosphate => 3-Dehydroquinate. 2-Dehydro-3-deoxy-D-arabino-heptonate 7-phosphate <=> 3-Dehydroquinate + Orthophosphate (R03083, EC 4.2.3.4). Catalysed by 3-dehydroquinate synthase: aroB_1 (NCTC8284_00776).
3. 3-Dehydroquinate <=> 3-Dehydroshikimate. 3-Dehydroquinate <=> 3-Dehydroshikimate + H2O (R03084, EC 4.2.1.10). Catalysed by 3-dehydroquinate dehydratase II: aroQ (NCTC8284_00967).
4. 3-Dehydroshikimate <=> Shikimate. Shikimate + NADP+ <=> 3-Dehydroshikimate + NADPH + H+ (R02413, EC 1.1.1.25). Catalysed by shikimate dehydrogenase: aroE (NCTC8284_00349).
5. Shikimate => Shikimate 3-phosphate. ATP + Shikimate <=> ADP + Shikimate 3-phosphate (R02412, EC 2.7.1.71). Catalysed by shikimate kinase: aroK (NCTC8284_00775).
6. Shikimate 3-phosphate <=> 5-O-(1-Carboxyvinyl)-3-phosphoshikimate. Reaction R03460. No gene is listed for this step.
7. 5-O-(1-Carboxyvinyl)-3-phosphoshikimate => Chorismate. Reaction R01714. No gene is listed for this step.

Reaction sequence 3
1. Chorismate <=> Prephenate (R01715, EC 5.4.99.5). Catalysed by chorismate mutase / prephenate dehydratase: pheA_2 (NCTC8284_03128); chorismate mutase / prephenate dehydrogenase: tyrA (NCTC8284_02115).
2. Prephenate => Phenylpyruvate. Prephenate <=> Phenylpyruvate + H2O + CO2 (R01373, EC 4.2.1.51). Catalysed by chorismate mutase / prephenate dehydratase: pheA_2.
3. Phenylpyruvate <=> L-Phenylalanine. L-Phenylalanine + 2-Oxoglutarate <=> Phenylpyruvate + L-Glutamate (R00694, EC 2.6.1.1, 2.6.1.9). Catalysed by aspartate aminotransferase: aspC_2 (NCTC8284_02242); histidinol-phosphate aminotransferase: hisC2_2 (NCTC8284_00215).

Reaction sequence 4
1. Chorismate <=> Prephenate. Reaction R01715 (pheA_2, tyrA), as in step 1 of reaction sequence 3.
2. Prephenate <=> 3-(4-Hydroxyphenyl)pyruvate. Prephenate + NAD+ <=> 3-(4-Hydroxyphenyl)pyruvate + CO2 + NADH + H+ (R01728, EC 1.3.1.12). Catalysed by chorismate mutase / prephenate dehydrogenase: tyrA.
3. 3-(4-Hydroxyphenyl)pyruvate <=> L-Tyrosine. L-Tyrosine + 2-Oxoglutarate <=> 3-(4-Hydroxyphenyl)pyruvate + L-Glutamate (R00734, EC 2.6.1.1, 2.6.1.9). Catalysed by aspartate aminotransferase: aspC_2; histidinol-phosphate aminotransferase: hisC2_2.

Further reactions
* L-Arogenate => L-Phenylalanine. L-Arogenate <=> L-Phenylalanine + H2O + CO2 (R00691, EC 4.2.1.51). Catalysed by chorismate mutase / prephenate dehydratase: pheA_2.
* Indoleglycerol phosphate <=> Indole. Indoleglycerol phosphate <=> Indole + D-Glyceraldehyde 3-phosphate (R02340, EC 4.2.1.20). Catalysed by tryptophan synthase alpha chain: trpA_2; tryptophan synthase beta chain: trpB_1, trpB_2.
* Indole => L-Tryptophan. L-Serine + Indole <=> L-Tryptophan + H2O (R00674, EC 4.2.1.20). Catalysed by tryptophan synthase alpha chain: trpA_2; tryptophan synthase beta chain: trpB_1, trpB_2.

This pathway is Phenylalanine, tyrosine and tryptophan biosynthesis - Rodentibacter pneumotropicus.
KEGG pathway rpne00400
Class: Metabolism > Amino acid metabolism

Modules complete in this genome
* Tryptophan biosynthesis, chorismate => tryptophan (M00023)
